Purine metabolism in Chlorella ohadii
Subsystem of Chlorella Ohadii GEM (fayazsoleymani/c_ohadii_GEM), a genome-scale metabolic model of Chlorella ohadii. It holds 28 reactions and 25 genes.
The model file names no subsystems; reactions are grouped by the subsystem or pathway that their identifiers have in BiGG, VMH, KEGG or MetaCyc, so a group may be only a fragment of its pathway.

- ATP + ammonium + XMP -> GMP + 2 H+ + AMP + diphosphate in the mitochondrion. xanthosine-5'-phosphate:ammonia ligase (AMP-forming), encoded by KAI7838304.1 or KAI7838303.1. KEGG R01230.
- ADP-D-ribose + H2O -> AMP + CPD-15317 + 2 H+ in the cytoplasm. ADP-ribose pyrophosphatase;ADP-ribose pyrophosphohydrolase;ADP-sugar pyrophosphatase (EC 3.6.1.53, 3.6.1.13), encoded by KAI7840091.1 or KAI7844105.1. KEGG R01054.
- P1,P4-bis(5'-adenosyl) tetraphosphate [mitochondrion] + H2O [mitochondrion] + 0.000126137 prot_KAI7836192.1 [0] -> 2 ADP [mitochondrion] + 2 H+ [mitochondrion]. diadenosine tetraphosphatase (EC 3.6.1.41), encoded by KAI7839764.1. KEGG R00125.
- H+ + ADP + ATP -> phosphate + P1,P4-bis(5'-adenosyl) tetraphosphate in the cytoplasm. ATP adenylyltransferase (EC 2.7.7.53), encoded by KAI7841171.1. KEGG R00126.
- sulfate + P1,P4-bis(5'-adenosyl) tetraphosphate -> ATP + adenosine 5'-phosphosulfate in the cytoplasm. APS:ATP adenylyltransferase, encoded by KAI7841171.1.
- IDP [cytoplasm] + ATP [cytoplasm] -> pmet_RXN-14120 [0]. RXN-14120 (EC 2.7.4.6), encoded by (KAI7844367.1 and KAI7845218.1) or KAI7840054.1. KEGG R00722.
- dADP [cytoplasm] + phosphoenolpyruvate [cytoplasm] + H+ [cytoplasm] -> pmet_RXN-14192 [0]. RXN-14192 (EC 2.7.1.40), encoded by KAI7835791.1 or KAI7843152.1 or KAI7844624.1 or KAI7838140.1 or KAI7835500.1 or KAI7838787.1. KEGG R01138.
- adenosine 3'-monophosphate [cytoplasm] + H2O [cytoplasm] + 1.7602e-05 prot_KAI7840589.1 [0] -> adenosine [cytoplasm] + phosphate [cytoplasm]. adenosine 3' nucleotidase;adenosine 3'-phosphate phosphohydrolase;3'AMP phosphatase (EC 3.1.3.6), encoded by KAI7841551.1. KEGG R01562.
- dGDP [cytoplasm] + phosphoenolpyruvate [cytoplasm] + H+ [cytoplasm] -> pmet_RXN-14207 [0]. RXN-14207 (EC 2.7.1.40), encoded by KAI7835791.1 or KAI7843152.1 or KAI7844624.1 or KAI7838140.1 or KAI7835500.1 or KAI7838787.1. KEGG R01858.
- dGMP + H2O -> phosphate + 2'-deoxyguanosine in the cytoplasm. dGMP 5'-phosphate phosphohydrolase;dGMP phosphatase (EC 3.1.3.89), encoded by KAI7840876.1 or KAI7841551.1 or KAI7843779.1 or KAI7843965.1 or KAI7841826.1. KEGG R01968.
- H2O + dAMP -> phosphate + 2'-deoxyadenosine in the cytoplasm. dAMP phosphohydrolase;dAMP phosphatase (EC 3.1.3.89), encoded by KAI7840876.1 or KAI7841551.1 or KAI7843779.1 or KAI7843965.1 or KAI7841826.1. KEGG R02088.
- guanosine 3'-monophosphate [cytoplasm] + H2O [cytoplasm] + 1.51677e-05 prot_KAI7838277.1 [0] -> guanosine [cytoplasm] + phosphate [cytoplasm]. guanosine 3' nucleotidase (EC 3.1.3.6), encoded by KAI7841551.1. KEGG R02148.
- XTP [cytoplasm] + H2O [cytoplasm] + 1.86532e-05 prot_KAI7846406.1 [0] -> diphosphate [cytoplasm] + XMP [cytoplasm] + H+ [cytoplasm]. xanthosine triphosphate pyrophosphatase (EC 3.6.1.66), encoded by KAI7843406.1. KEGG R02720.
- dITP [cytoplasm] + H2O [cytoplasm] + 2.29749e-05 prot_KAI7844367.1 [0] -> dIMP [cytoplasm] + diphosphate [cytoplasm] + H+ [cytoplasm]. deoxyinosine triphosphate pyrophosphatase (EC 3.6.1.66), encoded by KAI7843406.1. KEGG R03531.
- 5-amino-4-imidazolecarboxyamide [cytoplasm] + 5-phospho-alpha-D-ribose 1-diphosphate [cytoplasm] + 4.83465e-05 prot_KAI7845228.1 [0] -> diphosphate [cytoplasm] + 5-amino-1-(5-phospho-D-ribosyl)imidazole-4-carboxamide [cytoplasm]. 5-amino-4-imidazolecarboxamide phosphoribosyltransferase (EC 2.4.2.7), encoded by KAI7840753.1. KEGG R04378.
- N6-Succino-2-amino-2'-deoxyadenylate -> dZMP + fumarate in the chloroplast. adenylosuccinate lyase, encoded by KAI7842282.1.
- ATP + dZMP -> dZDP + ADP in the cytoplasm. guanylate kinase, encoded by KAI7841158.1.
- dZDP + ATP -> dZTP + ADP in the cytoplasm. nucleoside-diphosphate kinase, encoded by (KAI7844367.1 and KAI7845218.1) or KAI7840054.1.
- adenine + NAD+ + H2O -> 8-Hydroxyadenine + NADH + H+ in the cytoplasm. adenine:NAD+ oxidoreductase, encoded by KAI7844612.1.
- 8-Hydroxyadenine + NAD+ + H2O -> 2,8-Dihydroxyadenine + NADH + H+ in the cytoplasm. 8-hydroxyadenine:NAD+ oxidoreductase, encoded by KAI7844612.1.
- 8-Hydroxyadenine + oxygen + H2O -> 2,8-Dihydroxyadenine + hydrogen peroxide in the cytoplasm. 8-hydroxyadenine:oxygen oxidoreductase, encoded by KAI7844612.1.
- adenine + oxygen + H2O -> 8-Hydroxyadenine + hydrogen peroxide in the cytoplasm. adenine:oxygen oxidoreductase, encoded by KAI7844612.1.
- ITP [cytoplasm] + H2O [cytoplasm] + 2.16469e-05 prot_KAI7836039.1 [0] -> IMP [cytoplasm] + diphosphate [cytoplasm] + H+ [cytoplasm]. inosine triphosphate pyrophosphatase (EC 3.6.1.66, 3.6.1.9), encoded by KAI7843406.1. KEGG R00720. Closed in the default model.
- GDP [cytoplasm] + phosphoenolpyruvate [cytoplasm] + H+ [cytoplasm] -> pmet_RXN-14117 [0]. RXN-14117 (EC 2.7.1.40), encoded by KAI7835791.1 or KAI7843152.1 or KAI7844624.1 or KAI7838140.1 or KAI7835500.1 or KAI7838787.1. KEGG R00430. Closed in the default model.
- 7.54486e-06 prot_KAI7844404.1 + pmet_R00961 -> in the 0. IDP diphosphohydrolase, no gene assigned.
- 1.03003e-05 prot_KAI7836039.1 + pmet_R00961 -> in the 0. IDP diphosphohydrolase, no gene assigned.
- 5.6023e-06 prot_KAI7844404.1 [0] + pmet_R00961 [boundary] ->. IDP diphosphohydrolase, no gene assigned.
- 9.42027e-06 prot_KAI7836039.1 [0] + pmet_R00961 [boundary] ->. IDP diphosphohydrolase, no gene assigned.

Genes: KAI7838304.1, KAI7838303.1, KAI7840091.1, KAI7844105.1, KAI7839764.1, KAI7841171.1, KAI7844367.1, KAI7845218.1, KAI7840054.1, KAI7835791.1, KAI7843152.1, KAI7844624.1, KAI7838140.1, KAI7835500.1, KAI7838787.1, KAI7841551.1, KAI7840876.1, KAI7843779.1, KAI7843965.1, KAI7841826.1, KAI7843406.1, KAI7840753.1, KAI7842282.1, KAI7841158.1, KAI7844612.1